Inorganic Ion Transport and Metabolism in Moraxella porci DSM 25326 CCUG 54912
Subsystem of EMBL GEMs Moraxella porci DSM 25326 CCUG 54912, a genome-scale metabolic model of Moraxella porci DSM 25326 CCUG 54912. It holds 35 reactions and 22 genes.
The model file names no subsystems; reactions are grouped by the subsystem or pathway that their identifiers have in BiGG, VMH, KEGG or MetaCyc, so a group may be only a fragment of its pathway.

1. Calcium / sodium antiporter (1:1) (CAt6pp)
   Calcium [cytosol] + Sodium [periplasm] <-> Sodium [cytosol] + Calcium [periplasm]
   Genes: WP_078318032.1

2. Chloride transport out via proton antiport (2:1) (periplasm) (CLt3_2pp)
   H+ [cytosol] + 2 Chloride [periplasm] -> 2 Chloride [cytosol] + H+ [periplasm]

3. Cuprous Oxidase (Cu+1) (CU1Opp), EC 1.16.3
   4 Cu+ + 4 H+ + O2 -> 4 Cu2+ + 2 H2O  (periplasm)
   Genes: WP_078318301.1

4. Copper transport in via permease (no H+) (CU2tpp)
   Cu2+ [periplasm] -> Cu2+ [cytosol]
   Genes: WP_078318533.1

5. Copper (Cu+2) ABC transporter (periplasm) (CU2abcpp), EC 3.6.3.4
   ATP [cytosol] + Cu2+ [cytosol] + H2O [cytosol] -> ADP [cytosol] + H+ [cytosol] + Phosphate [cytosol] + Cu2+ [periplasm]
   Genes: WP_078318302.1

6. Iron (II) transport via ABC system (periplasm) (FE2abcpp)
   ATP [cytosol] + H2O [cytosol] + Fe2+ [periplasm] -> ADP [cytosol] + Fe2+ [cytosol] + H+ [cytosol] + Phosphate [cytosol]
   Genes: WP_078317500.1 or WP_078317580.1

7. Iron (+2) transport in via permease (no H+) (FE2tpp)
   Fe2+ [periplasm] -> Fe2+ [cytosol]
   Genes: WP_078318533.1

8. Fe-enterobactin transport via ABC system (periplasm) (FEENTERabcpp), EC 3.6.3.34
   ATP [cytosol] + H2O [cytosol] + Fe-enterobactin [periplasm] -> ADP [cytosol] + Fe-enterobactin [cytosol] + H+ [cytosol] + Phosphate [cytosol]

9. Fe-enterobactin reduction (Fe(III)-unloading) (FEENTERR2)
   2 Fe-enterobactin + Reduced FMN -> 2 Enterochelin + 2 Fe2+ + FMN + 2 H+  (cytosol)

10. Enterochelin transport (secretion periplasm) (FEENTERtex)
   Enterochelin [periplasm] + H+ [periplasm] -> H+ [cytosol] + Enterochelin [extracellular space]
   Genes: WP_078317250.1

11. Ferroxidase (FEROpp), EC 1.16.3.1
   4 Fe2+ + 4 H+ + O2 -> 4 Fe3+ + 2 H2O  (periplasm)
   Genes: WP_078318301.1

12. Potassium transport out via proton antiport (periplasm) (Kt3pp)
   Potassium [cytosol] + H+ [periplasm] -> H+ [cytosol] + Potassium [periplasm]
   Genes: WP_078317598.1

13. Molybdate transport via ABC system (periplasm) (MOBDabcpp), EC 3.6.3.29
   ATP [cytosol] + H2O [cytosol] + Molybdate [periplasm] -> ADP [cytosol] + H+ [cytosol] + Molybdate [cytosol] + Phosphate [cytosol]
   Genes: WP_078317176.1 and WP_078317668.1 and WP_078317669.1 and WP_078317670.1

14. Nitrious oxide transport (diffusion) (N2Otpp)
   Nitrous oxide [periplasm] <-> Nitrous oxide [cytosol]
   Genes: none (spontaneous)

15. Sodium proton antiporter (H:NA is 2) (periplasm) (NAt3_2pp)
   Sodium [cytosol] + 2 H+ [periplasm] -> 2 H+ [cytosol] + Sodium [periplasm]
   Genes: WP_078318624.1

16. Sodium transport out via proton antiport (cytoplasm to periplasm) (NAt3pp)
   Sodium [cytosol] + H+ [periplasm] -> H+ [cytosol] + Sodium [periplasm]
   Genes: WP_078316977.1

17. Ammonia reversible transport (periplasm) (NH4tpp)
   Ammonium [periplasm] <-> Ammonium [cytosol]
   Genes: WP_078316998.1 (can also be spontaneous)

18. Nickle (Ni+2) transport out via proton antiport (periplasm) (NI2t3pp)
   Nickel [cytosol] + H+ [periplasm] -> H+ [cytosol] + Nickel [periplasm]
   Genes: WP_078317466.1

19. NO transport (diffusion) (NOtpp)
   Nitric oxide [periplasm] <-> Nitric oxide [cytosol]
   Genes: none (spontaneous)

20. O2 transport via diffusion (periplasm) (O2tpp)
   O2 [periplasm] <-> O2 [cytosol]
   Genes: none (spontaneous)

21. Phosphate transport via ABC system (uptake, periplasm) (PIuabcpp), EC 3.6.3.27
   ATP [cytosol] + H2O [cytosol] + Phosphate [periplasm] -> ADP [cytosol] + H+ [cytosol] + 2 Phosphate [cytosol]
   Genes: WP_078317248.1 and WP_078317249.1 and WP_078317250.1 and WP_078317384.1

22. Salmochelin S4 Fe III transport via ABC system periplasm (SALCHS4FEabcpp)
   ATP [cytosol] + H2O [cytosol] + Salmochelin-S4-Fe-III [periplasm] -> ADP [cytosol] + H+ [cytosol] + Phosphate [cytosol] + Salmochelin-S4-Fe-III [cytosol]

23. Salmochelin S4 Fe III reduction Fe III unloading (SALCHS4FER2)
   Reduced FMN + 2 Salmochelin-S4-Fe-III -> 2 Fe2+ + FMN + 2 H+ + 2 Salmochelin-S4  (cytosol)

24. Salmochelin S4 transport secretion periplasm (SALCHS4tex)
   H+ [periplasm] + Salmochelin-S4 [periplasm] -> H+ [cytosol] + Salmochelin-S4 [extracellular space]

25. Sulfate transport via ABC system (periplasm) (SULabcpp), EC 3.6.3.25
   ATP [cytosol] + H2O [cytosol] + Sulfate [periplasm] -> ADP [cytosol] + H+ [cytosol] + Phosphate [cytosol] + Sulfate [cytosol]
   Genes: WP_078317176.1 and WP_078317668.1 and WP_078317669.1 and WP_078317670.1

26. Thiosulfate transport via ABC system (periplasm) (TSULabcpp), EC 3.6.3.25
   ATP [cytosol] + H2O [cytosol] + Thiosulfate [periplasm] -> ADP [cytosol] + H+ [cytosol] + Phosphate [cytosol] + Thiosulfate [cytosol]
   Genes: WP_078317176.1 and WP_078317668.1 and WP_078317669.1 and WP_078317670.1

27. Cadmium (Cd+2) transport out via proton antiport (periplasm) (CD2t3pp)
   Cadmium [cytosol] + H+ [periplasm] -> H+ [cytosol] + Cadmium [periplasm]
   Genes: WP_078317466.1

28. Cadmium (+2) transport in via permease (no H+) (CD2tpp)
   Cadmium [periplasm] -> Cadmium [cytosol]
   Genes: WP_078318533.1

29. Cobalt (Co+2) transport out via proton antiport (periplasm) (COBALT2t3pp)
   Co2+ [cytosol] + H+ [periplasm] -> H+ [cytosol] + Co2+ [periplasm]
   Genes: WP_078317466.1

30. Cobalt transport in via permease (no H+) (COBALT2tpp)
   Co2+ [periplasm] -> Co2+ [cytosol]
   Genes: WP_078318533.1

31. Manganese (Mn+2) transport out via proton antiport (periplasm) (MN2t3pp)
   Mn2+ [cytosol] + H+ [periplasm] -> H+ [cytosol] + Mn2+ [periplasm]
   Genes: WP_078317466.1

32. Manganese transport in via permease (no H+) (MN2tpp)
   Mn2+ [periplasm] -> Mn2+ [cytosol]
   Genes: WP_078318533.1

33. Zinc (Zn+2) transport out via proton antiport (periplasm) (ZN2t3pp)
   Zinc [cytosol] + H+ [periplasm] -> H+ [cytosol] + Zinc [periplasm]
   Genes: WP_078317466.1

34. Zinc transport in via permease (no H+) (ZN2tpp)
   Zinc [periplasm] -> Zinc [cytosol]
   Genes: WP_078318533.1

35. Zinc (Zn+2) transport via ABC system (periplasm) (ZNabcpp), EC 3.6.3.5
   ATP [cytosol] + H2O [cytosol] + Zinc [periplasm] -> ADP [cytosol] + H+ [cytosol] + Phosphate [cytosol] + Zinc [cytosol]
   Genes: WP_078317826.1 and WP_078317827.1 and WP_078317829.1

Genes: WP_078318032.1, WP_078317466.1, WP_078318533.1, WP_078318301.1, WP_078318302.1, WP_078317500.1, WP_078317580.1, WP_078317250.1, WP_078317598.1, WP_078317176.1, WP_078317668.1, WP_078317669.1, WP_078317670.1, WP_078318624.1, WP_078316977.1, WP_078316998.1, WP_078317248.1, WP_078317249.1, WP_078317384.1, WP_078317826.1, WP_078317827.1, WP_078317829.1